Lipoprotein biosynthesis (diacylglyceryl transfer) in [Eubacterium] siraeum DSM 15702

Class: Protein modification. Proteins placed by automatic annotation (unreviewed entries).

Member: phosphatidylglycerol--prolipoprotein diacylglyceryl transferase (EC 2.5.1.145). Genes: lgt (EUBSIR_00943, B0MM84)
  L-cysteinyl-[prolipoprotein] + a 1,2-diacyl-sn-glycero-3-phospho-(1'-sn-glycerol) = an S-1,2-diacyl-sn-glyceryl-L-cysteinyl-[prolipoprotein] + sn-glycerol 1-phosphate + H(+) [RHEA:56712]
